L-isoleucine biosynthesis in Salibacterium qingdaonense

Class: Amino-acid biosynthesis. Proteins placed by automatic annotation (unreviewed entries).

Sub-pathway: 2-oxobutanoate from L-threonine
Step 1 of 1: threonine ammonia-lyase (EC 4.3.1.19). Genes: ilvA (SAMN04488054_10427, A0A1I4JZX9)
  L-threonine = 2-oxobutanoate + NH4(+) [RHEA:22108]

Sub-pathway: 2-oxobutanoate from pyruvate
Step 1 of 3: (R)-citramalate synthase (EC 2.3.3.21). Genes: SAMN04488054_103314 (A0A1I4JRX1)
  pyruvate + acetyl-CoA + H2O = (3R)-citramalate + CoA + H(+) [RHEA:19045]

Sub-pathway: L-isoleucine from 2-oxobutanoate
Step 1 of 4: acetolactate synthase (EC 2.2.1.6). Genes: SAMN04488054_1133 (A0A1I4MQD7), SAMN04488054_1134 (A0A1I4MQG8)
  2 pyruvate + H(+) = (2S)-2-acetolactate + CO2 [RHEA:25249]
Step 2 of 4: ketol-acid reductoisomerase (NADP(+)) (EC 1.1.1.86); ketol-acid reductoisomerase [NAD(P)(+)] (EC 1.1.1.383). Genes: ilvC (SAMN04488054_1135, A0A1I4MR87)
  (2R)-2,3-dihydroxy-3-methylbutanoate + NADP(+) = (2S)-2-acetolactate + NADPH + H(+) [RHEA:22068]
  (2R,3R)-2,3-dihydroxy-3-methylpentanoate + NADP(+) = (S)-2-ethyl-2-hydroxy-3-oxobutanoate + NADPH + H(+) [RHEA:13493]
Step 3 of 4: dihydroxy-acid dehydratase (EC 4.2.1.9). Genes: ilvD (SAMN04488054_10949, A0A1I4LXE9)
  (2R,3R)-2,3-dihydroxy-3-methylpentanoate = (S)-3-methyl-2-oxopentanoate + H2O [RHEA:27694]
  (2R)-2,3-dihydroxy-3-methylbutanoate = 3-methyl-2-oxobutanoate + H2O [RHEA:24809]
Step 4 of 4: branched-chain-amino-acid transaminase (EC 2.6.1.42). Genes: SAMN04488054_1435 (A0A1I4QI00)
  L-leucine + 2-oxoglutarate = 4-methyl-2-oxopentanoate + L-glutamate [RHEA:18321]
  L-valine + 2-oxoglutarate = 3-methyl-2-oxobutanoate + L-glutamate [RHEA:24813]
  L-isoleucine + 2-oxoglutarate = (S)-3-methyl-2-oxopentanoate + L-glutamate [RHEA:24801]
Step 4 of 4: branched-chain-amino-acid transaminase (EC 2.6.1.42). Genes: ilvE (SAMN04488054_1131, A0A1I4MR37)
  L-isoleucine + 2-oxoglutarate = (S)-3-methyl-2-oxopentanoate + L-glutamate [RHEA:24801]
  L-valine + 2-oxoglutarate = 3-methyl-2-oxobutanoate + L-glutamate [RHEA:24813]
  L-leucine + 2-oxoglutarate = 4-methyl-2-oxopentanoate + L-glutamate [RHEA:18321]
